Organism: Corynebacterium qintianiae. Proteins placed by automatic annotation (unreviewed entries).

Sub-pathway: biotin from 7,8-diaminononanoate
Step 2 of 2: biotin synthase (EC 2.8.1.6). Genes: bioB (G7Y29_00275, A0A7T0PEZ3)
  (4R,5S)-dethiobiotin + (sulfur carrier)-SH + 2 reduced [2Fe-2S]-[ferredoxin] + 2 S-adenosyl-L-methionine = (sulfur carrier)-H + biotin + 2 5'-deoxyadenosine + 2 L-methionine + 2 oxidized [2Fe-2S]-[ferredoxin] [RHEA:22060]

Pathway: biotin biosynthesis (cofactor biosynthesis) in Corynebacterium qintianiae.
